Organism: Halanaerobium praevalens DSM 2228. Proteins placed by automatic annotation (unreviewed entries).

Sub-pathway: D-alanine from L-alanine
Step 1 of 1: alanine racemase (EC 5.1.1.1). Genes: Hprae_0019 (E3DLK0)
  L-alanine = D-alanine [RHEA:20249]

Pathway: D-alanine biosynthesis (amino-acid biosynthesis) in Halanaerobium praevalens DSM 2228.
